phaeogem Pelvetia canaliculata: formaldehyde assimilation II (assimilatory RuMP Cycle)
Organism: Pelvetia canaliculata
7 reactions and 29 genes.

1. Sedoheptulose-7-phosphate:D-glyceraldehyde-3-phosphate (1TRANSKETO-RXN)
   D-sedoheptulose 7-phosphate + D-glyceraldehyde 3-phosphate <-> D-ribose 5-phosphate + D-xylulose 5-phosphate  (cytosol)
   Genes: (P_canaliculata_contig19344_9718_1) or (P_canaliculata_contig17003_8544_1) or (P_canaliculata_contig7956_21638_1) or (P_canaliculata_contig663_20046_1) or (P_canaliculata_contig6642_20056_1)

2. D-Ribose-5-phosphate ketol-isomerase (RIB5PISOM-RXN)
   D-ribose 5-phosphate <-> D-ribulose 5-phosphate  (cytosol)
   Genes: (P_canaliculata_contig8476_22275_1) or (P_canaliculata_contig169692_8478_1) or (P_canaliculata_contig59_19083_1) or (P_canaliculata_contig24180_11600_1) or (P_canaliculata_contig24180_11600_1 and P_canaliculata_contig169692_8478_1)

3. D-Ribulose-5-phosphate 3-epimerase (RIBULP3EPIM-RXN)
   D-ribulose 5-phosphate <-> D-xylulose 5-phosphate  (cytosol)
   Genes: (P_canaliculata_contig31857_13970_1) or (P_canaliculata_contig31857_13970_1 and P_canaliculata_contig2251_11015_1) or (P_canaliculata_contig20080_10087_1)

4. D-Fructose 6-phosphate:D-glyceraldehyde-3-phosphate glycolaldehyde transferase (2TRANSKETO-RXN)
   D-erythrose 4-phosphate + D-xylulose 5-phosphate <-> β-D-fructofuranose 6-phosphate + D-glyceraldehyde 3-phosphate  (cytosol)
   Genes: (P_canaliculata_contig7956_21638_1) or (P_canaliculata_contig17003_8544_1) or (P_canaliculata_contig663_20046_1) or (P_canaliculata_contig19344_9718_1) or (P_canaliculata_contig6642_20056_1)

5. 6-phosphofructokinase (6PFRUCTPHOS-RXN)
   ATP + β-D-fructofuranose 6-phosphate -> H+ + ADP + β-D-fructofuranose 1,6-bisphosphate  (cytosol)
   Genes: (P_canaliculata_contig9173_23146_1) or (P_canaliculata_contig20231_10146_1) or (P_canaliculata_contig10228_361_1) or (P_canaliculata_contig9173_23146_1 and P_canaliculata_contig10228_361_1) or (P_canaliculata_contig12_2589_1) or (P_canaliculata_contig96219_23660_1)

6. 1,6-Diphosphofructose aldolase (F16ALDOLASE-RXN)
   β-D-fructofuranose 1,6-bisphosphate <-> D-glyceraldehyde 3-phosphate + glycerone phosphate  (cytosol)
   Genes: (P_canaliculata_contig7855_21540_1) or (P_canaliculata_contig517_17991_1) or (P_canaliculata_contig708_20587_1) or (P_canaliculata_contig16258_7690_1) or (P_canaliculata_contig16885_8381_1) or (P_canaliculata_contig12197_2893_1) or (P_canaliculata_contig40363_15865_1) or (P_canaliculata_contig671_20138_1) or (P_canaliculata_contig15617_6999_1) or (P_canaliculata_contig815_21917_1 and P_canaliculata_contig12197_2893_1) or (P_canaliculata_contig125164_3284_1 and P_canaliculata_contig7855_21540_1) or (P_canaliculata_contig125164_3284_1) or (P_canaliculata_contig7956_21638_1)

7. Sedoheptulose-7-phosphate:D-glyceraldehyde-3-phosphate (TRANSALDOL-RXN)
   D-sedoheptulose 7-phosphate + D-glyceraldehyde 3-phosphate <-> β-D-fructofuranose 6-phosphate + D-erythrose 4-phosphate  (cytosol)
   Genes: P_canaliculata_contig273_12651_1

Genes: P_canaliculata_contig19344_9718_1, P_canaliculata_contig17003_8544_1, P_canaliculata_contig7956_21638_1, P_canaliculata_contig663_20046_1, P_canaliculata_contig6642_20056_1, P_canaliculata_contig9173_23146_1, P_canaliculata_contig20231_10146_1, P_canaliculata_contig10228_361_1, P_canaliculata_contig12_2589_1, P_canaliculata_contig96219_23660_1, P_canaliculata_contig7855_21540_1, P_canaliculata_contig517_17991_1, P_canaliculata_contig708_20587_1, P_canaliculata_contig16258_7690_1, P_canaliculata_contig16885_8381_1, P_canaliculata_contig12197_2893_1, P_canaliculata_contig40363_15865_1, P_canaliculata_contig671_20138_1, P_canaliculata_contig15617_6999_1, P_canaliculata_contig815_21917_1, P_canaliculata_contig125164_3284_1, P_canaliculata_contig8476_22275_1, P_canaliculata_contig169692_8478_1, P_canaliculata_contig59_19083_1, P_canaliculata_contig24180_11600_1, P_canaliculata_contig31857_13970_1, P_canaliculata_contig2251_11015_1, P_canaliculata_contig20080_10087_1, P_canaliculata_contig273_12651_1